Organism: Trichophyton equinum CBS 127.97. Proteins placed by automatic annotation (unreviewed entries).

Member: 2-methoxy-6-polyprenyl-1,4-benzoquinol methylase (EC 2.1.1.201). Genes: COQ5 (TEQG_06756, F2Q105)
  a 2-methoxy-6-(all-trans-polyprenyl)benzene-1,4-diol + S-adenosyl-L-methionine = a 5-methoxy-2-methyl-3-(all-trans-polyprenyl)benzene-1,4-diol + S-adenosyl-L-homocysteine + H(+) [RHEA:28286]
Member: 3-demethylubiquinol 3-O-methyltransferase (EC 2.1.1.64); polyprenyldihydroxybenzoate methyltransferase (EC 2.1.1.114). Genes: COQ3 (TEQG_03829, F2PSW7)
  a 3-demethylubiquinol + S-adenosyl-L-methionine = a ubiquinol + S-adenosyl-L-homocysteine + H(+) [RHEA:44380]
  a 3-demethylubiquinone + S-adenosyl-L-methionine = a ubiquinone + S-adenosyl-L-homocysteine [RHEA:81215]
  a 3,4-dihydroxy-5-(all-trans-polyprenyl)benzoate + S-adenosyl-L-methionine = a 4-hydroxy-3-methoxy-5-(all-trans-polyprenyl)benzoate + S-adenosyl-L-homocysteine + H(+) [RHEA:44452]
Member: 4-hydroxybenzoate polyprenyltransferase (EC 2.5.1.39). Genes: TEQG_07855 (F2Q3Y6)
  an all-trans-polyprenyl diphosphate + 4-hydroxybenzoate = a 4-hydroxy-3-(all-trans-polyprenyl)benzoate + diphosphate [RHEA:44504]
Member: 3-demethoxyubiquinol 3-hydroxylase (EC 1.14.99.60). Genes: COQ7 (TEQG_01629, F2PKZ6)
  a 5-methoxy-2-methyl-3-(all-trans-polyprenyl)benzene-1,4-diol + AH2 + O2 = a 3-demethylubiquinol + A + H2O [RHEA:50908]
Member: 4-hydroxy-3-methoxy-5-polyprenylbenzoate decarboxylase (EC 4.1.1.130). Genes: COQ4 (TEQG_08505, F2Q5Z4)
  a 4-hydroxy-3-methoxy-5-(all-trans-polyprenyl)benzoate + H(+) = a 2-methoxy-6-(all-trans-polyprenyl)phenol + CO2 [RHEA:81179]
Member: 4-hydroxy-3-polyprenylbenzoate 5-hydroxylase (EC 1.14.15.45); 2-methoxy-6-polyprenylphenol 4-hydroxylase (EC 1.14.15.46). Genes: COQ6 (TEQG_02040, F2PMA6)
  a 4-hydroxy-3-(all-trans-polyprenyl)benzoate + 2 reduced [2Fe-2S]-[ferredoxin] + O2 + 2 H(+) = a 3,4-dihydroxy-5-(all-trans-polyprenyl)benzoate + 2 oxidized [2Fe-2S]-[ferredoxin] + H2O [RHEA:81195]
  a 2-methoxy-6-(all-trans-polyprenyl)phenol + 2 reduced [2Fe-2S]-[ferredoxin] + O2 + 2 H(+) = a 2-methoxy-6-(all-trans-polyprenyl)benzene-1,4-diol + 2 oxidized [2Fe-2S]-[ferredoxin] + H2O [RHEA:81183]
Other members. Genes: TEQG_08476 (F2Q5V4)

Pathway: ubiquinone biosynthesis (cofactor biosynthesis) in Trichophyton equinum CBS 127.97.
